N-Glycan biosynthesis - Megalobrama amblycephala (Wuchang bream)
KEGG pathway mamb00510
Organism: Megalobrama amblycephala (Wuchang bream) (Eukaryotes > Animals > Fishes > Cypriniformes)
Derived from the reference map by orthology, which does not show that the pathway is active here.
Class: Metabolism > Glycan biosynthesis and metabolism

N-glycans or asparagine-linked glycans are major constituents of glycoproteins in eukaryotes. N-glycans are covalently attached to asparagine with the consensus sequence of Asn-X-Ser/Thr by an N-glycosidic bond, GlcNAc b1- Asn. Biosynthesis of N-glycans begins on the cytoplasmic face of the ER membrane with the transferase reaction of UDP-GlcNAc and the lipid-like precursor P-Dol (dolichol phosphate) to generate GlcNAc a1- PP-Dol. After sequential addition of monosaccharides by ALG glycosyltransferases, the N-glycan precursor is attached by the OST (oligosaccharyltransferase) complex to the polypeptide chain that is being synthesized and translocated through the ER membrane. The protein-bound N-glycan precursor is subsequently trimmed, extended, and modified in the ER and Golgi by a complex series of reactions catalyzed by membrane-bound glycosidases and glycosyltransferases. N-glycans thus synthesized are classified into three types: high-mannose type, complex type, and hybrid type. Defects in N-glycan biosynthesis lead to a variety of human diseases known as congenital disorders of glycosylation.

## N-glycan precursor biosynthesis (module M00055, complete in this genome)
(1) Dolichyl phosphate => N-Acetyl-D-glucosaminyldiphosphodolichol. UDP-N-acetyl-alpha-D-glucosamine + Dolichyl phosphate <=> UMP + N-Acetyl-D-glucosaminyldiphosphodolichol (R05969, EC 2.7.8.15). Catalysed by UDP-N-acetylglucosamine--dolichyl-phosphate N-acetylglucosaminephosphotransferase: dpagt1 (125266764).
(2) N-Acetyl-D-glucosaminyldiphosphodolichol => N,N'-Chitobiosyldiphosphodolichol. UDP-N-acetyl-D-glucosamine + N-Acetyl-D-glucosaminyldiphosphodolichol <=> UDP + N,N'-Chitobiosyldiphosphodolichol (R05970, EC 2.4.1.141). Catalysed by beta-1,4-N-acetylglucosaminyltransferase: alg13 (125252996), zgc:92907 (125259093); beta-1,4-N-acetylglucosaminyltransferase: alg14 (125257616).
(3) N,N'-Chitobiosyldiphosphodolichol => (GlcNAc)2 (Man)1 (PP-Dol)1. GDP-D-mannose + N,N'-Chitobiosyldiphosphodolichol <=> GDP + G00003 (R05972, EC 2.4.1.142). Catalysed by beta-1,4-mannosyltransferase: alg1 (125275981).
(4) (GlcNAc)2 (Man)1 (PP-Dol)1 => (GlcNAc)2 (Man)2 (PP-Dol)1. GDP-D-mannose + G00003 <=> GDP + G00004 (R05973, EC 2.4.1.132). Catalysed by alpha-1,3/alpha-1,6-mannosyltransferase: alg2 (125243553).
(5) (GlcNAc)2 (Man)2 (PP-Dol)1 => (GlcNAc)2 (Man)3 (PP-Dol)1. GDP-D-mannose + G00004 <=> GDP + G00005 (R06238, EC 2.4.1.257). Catalysed by alpha-1,3/alpha-1,6-mannosyltransferase: alg2.
(6) (GlcNAc)2 (Man)3 (PP-Dol)1 => (GlcNAc)2 (Man)4 (PP-Dol)1. G00005 + GDP-D-mannose <=> G10526 + GDP (R06127, EC 2.4.1.131). Catalysed by alpha-1,2-mannosyltransferase: alg11 (125272328).
(7) (GlcNAc)2 (Man)4 (PP-Dol)1 => (GlcNAc)2 (Man)5 (PP-Dol)1. G10526 + GDP-D-mannose <=> G00006 + GDP (R06128, EC 2.4.1.131). Catalysed by alpha-1,2-mannosyltransferase: alg11.
(8) (GlcNAc)2 (Man)5 (PP-Dol)1 => (GlcNAc)2 (Man)6 (PP-Dol)1. Dolichyl phosphate D-mannose + G00006 <=> Dolichyl phosphate + G10595 (R06258, EC 2.4.1.258). Catalysed by alpha-1,3-mannosyltransferase: alg3 (125250284).
(9) (GlcNAc)2 (Man)6 (PP-Dol)1 => (GlcNAc)2 (Man)7 (PP-Dol)1. Dolichyl phosphate D-mannose + G10595 <=> Dolichyl phosphate + G10596 (R06259, EC 2.4.1.259). Catalysed by alpha-1,2-mannosyltransferase: alg9 (125267945).
(10) (GlcNAc)2 (Man)7 (PP-Dol)1 => (GlcNAc)2 (Man)8 (PP-Dol)1. Dolichyl phosphate D-mannose + G10596 <=> Dolichyl phosphate + G10597 (R06260, EC 2.4.1.260). Catalysed by alpha-1,6-mannosyltransferase: alg12 (125244758).
(11) (GlcNAc)2 (Man)8 (PP-Dol)1 => (GlcNAc)2 (Man)9 (PP-Dol)1. Dolichyl phosphate D-mannose + G10597 <=> Dolichyl phosphate + G00007 (R06261, EC 2.4.1.261). Catalysed by alpha-1,2-mannosyltransferase: alg9.
(12) From the substrate of step 1: Dolichyl phosphate => Dolichyl beta-D-glucosyl phosphate. UDP-glucose + Dolichyl phosphate <=> UDP + Dolichyl beta-D-glucosyl phosphate (R01005, EC 2.4.1.117). Catalysed by dolichyl-phosphate beta-glucosyltransferase: alg5 (125262756).
(13) Dolichyl beta-D-glucosyl phosphate + (GlcNAc)2 (Man)9 (PP-Dol)1 => (Glc)1 (GlcNAc)2 (Man)9 (PP-Dol)1. Dolichyl D-glucosyl phosphate + G00007 <=> Dolichyl phosphate + G10598 (R06262, EC 2.4.1.267). Catalysed by alpha-1,3-glucosyltransferase: alg6 (125273979).
(14) (Glc)1 (GlcNAc)2 (Man)9 (PP-Dol)1 => (Glc)2 (GlcNAc)2 (Man)9 (PP-Dol)1. Dolichyl D-glucosyl phosphate + G10598 <=> Dolichyl phosphate + G10599 (R06263, EC 2.4.1.265). Catalysed by alpha-1,3-glucosyltransferase: alg8 (125253486).
(15) (Glc)2 (GlcNAc)2 (Man)9 (PP-Dol)1 => (Glc)3 (GlcNAc)2 (Man)9 (PP-Dol)1. Dolichyl D-glucosyl phosphate + G10599 <=> Dolichyl phosphate + G00008 (R06264, EC 2.4.1.256). Catalysed by alpha-1,2-glucosyltransferase: alg10 (125245521).

## N-glycan biosynthesis, complex type (module M00075, complete in this genome)
(1) (GlcNAc)3 (Man)5 (Asn)1 => (GlcNAc)3 (Man)3 (Asn)1. G00013 + 2 H2O <=> G00014 + 2 alpha-D-Mannose (R05984, EC 3.2.1.114). Catalysed by alpha-mannosidase II: man2a2 (125246718), man2a1 (125267915).
(2) (GlcNAc)3 (Man)3 (Asn)1 => (GlcNAc)4 (Man)3 (Asn)1. UDP-N-acetyl-D-glucosamine + G00014 <=> UDP + G00015 (R05985, EC 2.4.1.143). Catalysed by alpha-1,6-mannosyl-glycoprotein beta-1,2-N-acetylglucosaminyltransferase: si:ch73-91k6.2 (125278544), mgat2 (125278617).
(3) (GlcNAc)4 (Man)3 (Asn)1 => (GlcNAc)5 (Man)3 (Asn)1. UDP-N-acetyl-D-glucosamine + G00015 <=> UDP + G00019 (R05986, EC 2.4.1.144). Catalysed by beta-1,4-mannosyl-glycoprotein beta-1,4-N-acetylglucosaminyltransferase: mgat3a (125273787), mgat3b (125274429).
(4) From the product of step 2: (GlcNAc)4 (Man)3 (Asn)1 => (GlcNAc)5 (Man)3 (Asn)1. UDP-N-acetyl-D-glucosamine + G00015 <=> UDP + G00020 (R05987, EC 2.4.1.145). Catalysed by alpha-1,3-mannosylglycoprotein beta-1,4-N-acetylglucosaminyltransferase A/B: mgat4b (125258851), zgc:154054 (125258912), mgat4a (125270014).
(5) (GlcNAc)5 (Man)3 (Asn)1 => (GlcNAc)6 (Man)3 (Asn)1. UDP-N-acetyl-D-glucosamine + G00020 <=> UDP + G00021 (R05991, EC 2.4.1.155). Catalysed by alpha-1,3(6)-mannosylglycoprotein beta-1,6-N-acetyl-glucosaminyltransferase: mgat5 (125253866); mannosyl alpha-1,6-glycoprotein beta-1,6-N-acetyl-glucosaminyltransferase, isozyme B: 125267911.
(6) (GlcNAc)6 (Man)3 (Asn)1 => (GlcNAc)7 (Man)3 (Asn)1. UDP-N-acetyl-D-glucosamine + G00021 <=> UDP + G00022 (R05992, EC 2.4.1.201). Catalysed by alpha-1,3-mannosylglycoprotein beta-1,4-N-acetylglucosaminyltransferase C: mgat4c (125254447), zgc:101663 (125260201).
(7) From the product of step 2: (GlcNAc)4 (Man)3 (Asn)1 => Core fucose. GDP-L-fucose + G00015 <=> GDP + Core fucose (R05988, EC 2.4.1.68). Catalysed by glycoprotein 6-alpha-L-fucosyltransferase: fut8a (125269106), fut8b (125278529).
(8) Core fucose => (Gal)2 (GlcNAc)4 (LFuc)1 (Man)3 (Asn)1. 2 UDP-D-galactose + Core fucose <=> 2 UDP + G00017 (R05989, EC 2.4.1.38). Catalysed by beta-1,4-galactosyltransferase 1: b4galt1l (125258644), b4galt1 (125272471); beta-1,4-galactosyltransferase 2: b4galt2 (125250475); beta-1,4-galactosyltransferase 3: si:dkey-199f5.8 (125243079), b4galt3 (125260807).
(9) (Gal)2 (GlcNAc)4 (LFuc)1 (Man)3 (Asn)1 => DS 3. 2 CMP-N-acetylneuraminate + G00017 <=> 2 CMP + DS 3 (R05990, EC 2.4.3.1). Catalysed by beta-galactoside alpha-2,6-sialyltransferase (sialyltransferase 1): st6gal1 (125252389).

## N-glycan precursor trimming (module M00073, complete in this genome)
(1) (Glc)3 (GlcNAc)2 (Man)9 (Asn)1 => (Glc)2 (GlcNAc)2 (Man)9 (Asn)1. H2O + G00009 <=> beta-D-Glucose + G00171 (R05979, EC 3.2.1.106). Catalysed by mannosyl-oligosaccharide glucosidase: mogs (125272044).
(2) (Glc)2 (GlcNAc)2 (Man)9 (Asn)1 => (Glc)1 (GlcNAc)2 (Man)9 (Asn)1. H2O + G00171 <=> D-Glucose + G00010 (R05980, EC 3.2.1.207). Catalysed by mannosyl-oligosaccharide alpha-1,3-glucosidase: ganaba (125267812).
(3) (Glc)1 (GlcNAc)2 (Man)9 (Asn)1 => (GlcNAc)2 (Man)9 (Asn)1. H2O + G00010 <=> D-Glucose + G00011 (R05981, EC 3.2.1.207). Catalysed by mannosyl-oligosaccharide alpha-1,3-glucosidase: ganaba.
(4) (GlcNAc)2 (Man)9 (Asn)1 => (GlcNAc)2 (Man)8 (Asn)1. H2O + G00011 <=> D-Mannose + G10694 (R06722, EC 3.2.1.209). Catalysed by endoplasmic reticulum Man9GlcNAc2 1,2-alpha-mannosidase: man1b1a (125253113), man1b1b (125266720).
(5) (GlcNAc)2 (Man)8 (Asn)1 => (GlcNAc)2 (Man)5 (Asn)1. G10694 + 3 H2O <=> G00012 + 3 D-Mannose (R12479, EC 3.2.1.113). Catalysed by mannosyl-oligosaccharide alpha-1,2-mannosidase: man1a2 (125270550), man1a1 (125278317), 125280827.

## Further reactions
* (Glc)3 (GlcNAc)2 (Man)9 (PP-Dol)1 + Protein asparagine => Dolichyl diphosphate + (Glc)3 (GlcNAc)2 (Man)9 (Asn)1. Protein asparagine + G00008 <=> Dolichyl diphosphate + G00009 (R05976, EC 2.4.99.18). Catalysed by dolichyl-diphosphooligosaccharide---protein glycosyltransferase subunit 4: ost4 (125245600); dolichyl-diphosphooligosaccharide---protein glycosyltransferase: stt3b (125243804), stt3a (125262278), 125275905; dolichyl-diphosphooligosaccharide---protein glycosyltransferase subunit 1 (ribophorin I): rpn1 (125256609); dolichyl-diphosphooligosaccharide---protein glycosyltransferase subunit 2 (ribophorin II): rpn2 (125255520); dolichyl-diphosphooligosaccharide---protein glycosyltransferase subunit DAD1/OST2: dad1 (125250853), 125260634; dolichyl-diphosphooligosaccharide---protein glycosyltransferase subunit DDOST/WBP1: ddost (125260222); dolichyl-diphosphooligosaccharide---protein glycosyltransferase subunit MAGT1/TUSC3: magt1 (125259055), tusc3 (125272535); oligosaccharyltransferase complex subunit OSTC: ostc (125244067); transmembrane protein 258: tmem258 (125246713); dolichyl-diphosphooligosaccharide--protein glycosyltransferase subunit KCP2: krtcap2 (125243958).
* Dolichol => Dolichyl phosphate. CTP + Dolichol <=> CDP + Dolichyl phosphate (R01018, EC 2.7.1.108). Catalysed by dolichol kinase: dolk (125252520).
* GDP-mannose + Dolichyl phosphate => Dolichyl phosphate D-mannose. GDP-mannose + Dolichyl phosphate <=> GDP + Dolichyl phosphate D-mannose (R01009, EC 2.4.1.83). Catalysed by dolichol-phosphate mannosyltransferase: dpm1 (125260541); dolichol phosphate-mannose biosynthesis regulatory protein: dpm2 (125266822); dolichol-phosphate mannosyltransferase subunit 3: dpm3 (125275526).
* (GlcNAc)2 (Man)5 (Asn)1 => (GlcNAc)3 (Man)5 (Asn)1. UDP-N-acetyl-D-glucosamine + G00012 <=> UDP + G00013 (R05983, EC 2.4.1.101). Catalysed by alpha-1,3-mannosyl-glycoprotein beta-1,2-N-acetylglucosaminyltransferase: mgat1a (125248867), mgat1b (125274758).
* Dolichyl diphosphate => Dolichyl phosphate. Dolichyl diphosphate + H2O <=> Dolichyl phosphate + Orthophosphate (R01004, EC 3.6.1.43). Catalysed by dolichyldiphosphatase: dolpp1 (125252742).
* Polyprenol => Dolichol. Dolichol + NADP+ <=> Polyprenol + NADPH + H+ (R12299, EC 1.3.1.94). Catalysed by 3-oxo-5-alpha-steroid 4-dehydrogenase 3 / polyprenol reductase: srd5a3 (125277994).
* Polyprenol => ditrans,polycis-Polyprenal. Polyprenol + NAD+ <=> ditrans,polycis-Polyprenal + NADH + H+ (R13402, EC 1.1.1.441). Catalysed by polyprenol dehydrogenase [NAD(P)H]: dhrsx (125272251).
* ditrans,polycis-Polyprenal => Dolichal. Dolichal + NADP+ <=> ditrans,polycis-Polyprenal + NADPH + H+ (R13444, EC 1.3.1.94). Catalysed by 3-oxo-5-alpha-steroid 4-dehydrogenase 3 / polyprenol reductase: srd5a3.
* Dolichal => Dolichol. Dolichol + NADP+ <=> Dolichal + NADPH + H+ (R13403, EC 1.1.1.441). Catalysed by polyprenol dehydrogenase [NAD(P)H]: dhrsx.

## Interactions and regulation (reference wiring, genes placed by orthology)
* Key: -> activation, -| inhibition, => induced expression, =| repressed expression, --- binding, -+- dissociation, ..> indirect effect, -/- lost interaction, ... state change.
* man1b1a/man1b1b is linked to man1a2/man1a1/125280827 [MAN1A_C] (relation type not given)
* man1a2/man1a1/125280827 [MAN1A_C] is linked to mgat1a/mgat1b (relation type not given)

## Other genes on the map
* st6gal2a (125269992): beta-galactoside alpha-2,6-sialyltransferase 2 [K00779; EC 2.4.3.1]
* st6gal2b (125274273): beta-galactoside alpha-2,6-sialyltransferase 2b [K00779; EC 2.4.3.1]

## Modules complete in this genome
* N-glycan precursor biosynthesis (M00055)
* N-glycosylation by oligosaccharyltransferase (M00072)
* N-glycan precursor trimming (M00073)
* N-glycan biosynthesis, complex type (M00075)
